CDP-diacylglycerol biosynthesis in Tardiphaga robiniae

Class: Phospholipid metabolism. Proteins placed by automatic annotation (unreviewed entries).

Sub-pathway: CDP-diacylglycerol from sn-glycerol 3-phosphate
Step 3 of 3: phosphatidate cytidylyltransferase (EC 2.7.7.41). Genes: A4A58_22060 (A0A164ADP6)
  a 1,2-diacyl-sn-glycero-3-phosphate + CTP + H(+) = a CDP-1,2-diacyl-sn-glycerol + diphosphate [RHEA:16229]
